Organism: Promicromonospora sukumoe. Proteins placed by automatic annotation (unreviewed entries).

Sub-pathway: L-histidine from 5-phospho-alpha-D-ribose 1-diphosphate
Step 1 of 9: ATP phosphoribosyltransferase (EC 2.4.2.17). Genes: hisG (FHX71_001938, A0A7W3J806)
  1-(5-phospho-beta-D-ribosyl)-ATP + diphosphate = 5-phospho-alpha-D-ribose 1-diphosphate + ATP [RHEA:18473]
Step 2 of 9: phosphoribosyl-ATP diphosphatase (EC 3.6.1.31). Genes: hisE (FHX71_001937, A0A7W3J846)
  1-(5-phospho-beta-D-ribosyl)-ATP + H2O = 1-(5-phospho-beta-D-ribosyl)-5'-AMP + diphosphate + H(+) [RHEA:22828]
Step 3 of 9: phosphoribosyl-AMP cyclohydrolase (EC 3.5.4.19); phosphoribosyl-ATP diphosphatase (EC 3.6.1.31). Genes: hisI (FHX71_002615, A0A7W3J9B6)
  1-(5-phospho-beta-D-ribosyl)-5'-AMP + H2O = 1-(5-phospho-beta-D-ribosyl)-5-[(5-phospho-beta-D-ribosylamino)methylideneamino]imidazole-4-carboxamide [RHEA:20049]
  1-(5-phospho-beta-D-ribosyl)-ATP + H2O = 1-(5-phospho-beta-D-ribosyl)-5'-AMP + diphosphate + H(+) [RHEA:22828]
Step 4 of 9: 1-(5-phosphoribosyl)-5-[(5-phosphoribosylamino)methylideneamino]imidazole-4-carboxamide isomerase (EC 5.3.1.16). Genes: hisA (FHX71_001012, A0A7W3J691)
  1-(5-phospho-beta-D-ribosyl)-5-[(5-phospho-beta-D-ribosylamino)methylideneamino]imidazole-4-carboxamide = 5-[(5-phospho-1-deoxy-D-ribulos-1-ylimino)methylamino]-1-(5-phospho-beta-D-ribosyl)imidazole-4-carboxamide [RHEA:15469]
Step 5 of 9: imidazole glycerol-phosphate synthase (EC 4.3.2.10). Genes: hisF (FHX71_002618, A0A7W3PEE5)
  5-[(5-phospho-1-deoxy-D-ribulos-1-ylimino)methylamino]-1-(5-phospho-beta-D-ribosyl)imidazole-4-carboxamide + L-glutamine = D-erythro-1-(imidazol-4-yl)glycerol 3-phosphate + 5-amino-1-(5-phospho-beta-D-ribosyl)imidazole-4-carboxamide + L-glutamate + H(+) [RHEA:24793]
Step 5 of 9: imidazole glycerol-phosphate synthase (EC 4.3.2.10); glutaminase (EC 3.5.1.2). Genes: hisH (FHX71_001011, A0A7W3J6J2)
  5-[(5-phospho-1-deoxy-D-ribulos-1-ylimino)methylamino]-1-(5-phospho-beta-D-ribosyl)imidazole-4-carboxamide + L-glutamine = D-erythro-1-(imidazol-4-yl)glycerol 3-phosphate + 5-amino-1-(5-phospho-beta-D-ribosyl)imidazole-4-carboxamide + L-glutamate + H(+) [RHEA:24793]
  L-glutamine + H2O = L-glutamate + NH4(+) [RHEA:15889]
Step 6 of 9: imidazoleglycerol-phosphate dehydratase (EC 4.2.1.19). Genes: hisB (FHX71_001009, A0A7W3J6C2)
  D-erythro-1-(imidazol-4-yl)glycerol 3-phosphate = 3-(imidazol-4-yl)-2-oxopropyl phosphate + H2O [RHEA:11040]
Step 7 of 9: histidinol-phosphate transaminase (EC 2.6.1.9). Genes: hisC (FHX71_001008, A0A7W3J688)
  L-histidinol phosphate + 2-oxoglutarate = 3-(imidazol-4-yl)-2-oxopropyl phosphate + L-glutamate [RHEA:23744]
Step 8 of 9: histidinol-phosphatase (EC 3.1.3.15). Genes: FHX71_000103 (A0A7W3J4H3)
  L-histidinol phosphate + H2O = L-histidinol + phosphate [RHEA:14465]
Step 9 of 9: histidinol dehydrogenase (EC 1.1.1.23). Genes: hisD (FHX71_001001, A0A7W3PD24)
  L-histidinol + 2 NAD(+) + H2O = L-histidine + 2 NADH + 3 H(+) [RHEA:20641]

Pathway: L-histidine biosynthesis (amino-acid biosynthesis) in Promicromonospora sukumoe.
